Pathway: Aminoacyl-tRNA biosynthesis - Pseudomonas izuensis
KEGG pathway piz00970
Organism: Pseudomonas izuensis (Prokaryotes > Bacteria > other Gammaproteobacteria > Pseudomonas)
The steps and any description are KEGG's general ones. This genome's genes are matched to them by orthology.
Class: Genetic Information Processing > Translation

## Reactions
  L-Tyrosine => L-Tyrosyl-tRNA(Tyr). ATP + L-Tyrosine + tRNA(Tyr) <=> AMP + Diphosphate + L-Tyrosyl-tRNA(Tyr) (R02918, EC 6.1.1.1). Catalysed by tyrosyl-tRNA synthetase: LAB08_R55020.
  L-Alanine => L-Alanyl-tRNA. ATP + L-Alanine + tRNA(Ala) <=> AMP + Diphosphate + L-Alanyl-tRNA (R03038, EC 6.1.1.7). Catalysed by alanyl-tRNA synthetase: alaS (LAB08_R47360).
  L-Arginine => L-Arginyl-tRNA(Arg). ATP + L-Arginine + tRNA(Arg) <=> AMP + Diphosphate + L-Arginyl-tRNA(Arg) (R03646, EC 6.1.1.19). Catalysed by arginyl-tRNA synthetase: argS (LAB08_R03630).
  L-Asparaginyl-tRNA(Asn) => L-Aspartyl-tRNA(Asn). L-Asparaginyl-tRNA(Asn) + L-Glutamate + Orthophosphate + ADP <=> L-Aspartyl-tRNA(Asn) + L-Glutamine + ATP + H2O (R04212, EC 6.3.5.6). Catalysed by aspartyl-tRNA(Asn)/glutamyl-tRNA(Gln) amidotransferase subunit A: gatA (LAB08_R07610); aspartyl-tRNA(Asn)/glutamyl-tRNA(Gln) amidotransferase subunit B: gatB (LAB08_R07600); aspartyl-tRNA(Asn)/glutamyl-tRNA(Gln) amidotransferase subunit C: gatC (LAB08_R07620).
  L-Cysteine => L-Cysteinyl-tRNA(Cys). ATP + L-Cysteine + tRNA(Cys) <=> AMP + Diphosphate + L-Cysteinyl-tRNA(Cys) (R03650, EC 6.1.1.16). Catalysed by cysteinyl-tRNA synthetase: LAB08_R39620.
  L-Glutamine => Glutaminyl-tRNA. ATP + L-Glutamine + tRNA(Gln) <=> AMP + Diphosphate + Glutaminyl-tRNA (R03652, EC 6.1.1.18). Catalysed by glutaminyl-tRNA synthetase: LAB08_R39630.
  Glutaminyl-tRNA => L-Glutamyl-tRNA(Gln). Glutaminyl-tRNA + L-Glutamate + Orthophosphate + ADP <=> L-Glutamyl-tRNA(Gln) + L-Glutamine + ATP + H2O (R03905, EC 6.3.5.7). Catalysed by aspartyl-tRNA(Asn)/glutamyl-tRNA(Gln) amidotransferase subunit A: gatA; aspartyl-tRNA(Asn)/glutamyl-tRNA(Gln) amidotransferase subunit B: gatB; aspartyl-tRNA(Asn)/glutamyl-tRNA(Gln) amidotransferase subunit C: gatC.
  Glycine => Glycyl-tRNA(Gly). ATP + Glycine + tRNA(Gly) <=> AMP + Diphosphate + Glycyl-tRNA(Gly) (R03654, EC 6.1.1.14). Catalysed by glycyl-tRNA synthetase alpha chain: glyQ (LAB08_R00080); glycyl-tRNA synthetase beta chain: LAB08_R00070.
  L-Histidine => L-Histidyl-tRNA(His). ATP + L-Histidine + tRNA(His) <=> AMP + Diphosphate + L-Histidyl-tRNA(His) (R03655, EC 6.1.1.21). Catalysed by histidyl-tRNA synthetase: hisS (LAB08_R09310).
  L-Isoleucine => L-Isoleucyl-tRNA(Ile). ATP + L-Isoleucine + tRNA(Ile) <=> AMP + Diphosphate + L-Isoleucyl-tRNA(Ile) (R03656, EC 6.1.1.5). Catalysed by isoleucyl-tRNA synthetase: ileS (LAB08_R52630).
  L-Leucine => L-Leucyl-tRNA. ATP + L-Leucine + tRNA(Leu) <=> AMP + Diphosphate + L-Leucyl-tRNA (R03657, EC 6.1.1.4). Catalysed by leucyl-tRNA synthetase: LAB08_R53630.
  L-Lysine => L-Lysyl-tRNA. ATP + L-Lysine + tRNA(Lys) <=> AMP + Diphosphate + L-Lysyl-tRNA (R03658, EC 6.1.1.6). Catalysed by lysyl-tRNA synthetase, class II: lysS (LAB08_R10450).
  L-Methionine => L-Methionyl-tRNA. ATP + L-Methionine + tRNA(Met) <=> AMP + Diphosphate + L-Methionyl-tRNA (R03659, EC 6.1.1.10). Catalysed by methionyl-tRNA synthetase: metG (LAB08_R49580).
  L-Methionyl-tRNA + 10-Formyltetrahydrofolate <=> Tetrahydrofolate + N-Formylmethionyl-tRNA (R03940, EC 2.1.2.9). Catalysed by methionyl-tRNA formyltransferase: fmt (LAB08_R00150).
  L-Phenylalanine => L-Phenylalanyl-tRNA(Phe). ATP + L-Phenylalanine + tRNA(Phe) <=> AMP + Diphosphate + L-Phenylalanyl-tRNA(Phe) (R03660, EC 6.1.1.20). Catalysed by phenylalanyl-tRNA synthetase alpha chain: pheS (LAB08_R18420); phenylalanyl-tRNA synthetase beta chain: pheT (LAB08_R18430).
  L-Proline => L-Prolyl-tRNA(Pro). ATP + L-Proline + tRNA(Pro) <=> AMP + Diphosphate + L-Prolyl-tRNA(Pro) (R03661, EC 6.1.1.15). Catalysed by prolyl-tRNA synthetase: LAB08_R11460, LAB08_R41790.
  L-Serine => L-Seryl-tRNA(Ser). ATP + L-Serine + tRNA(Ser) <=> AMP + Diphosphate + L-Seryl-tRNA(Ser) (R03662, EC 6.1.1.11). Catalysed by seryl-tRNA synthetase: serS (LAB08_R39180).
  L-Threonine => L-Threonyl-tRNA(Thr). ATP + L-Threonine + tRNA(Thr) <=> AMP + Diphosphate + L-Threonyl-tRNA(Thr) (R03663, EC 6.1.1.3). Catalysed by threonyl-tRNA synthetase: thrS (LAB08_R18380).
  L-Tryptophan => L-Tryptophanyl-tRNA(Trp). ATP + L-Tryptophan + tRNA(Trp) <=> AMP + Diphosphate + L-Tryptophanyl-tRNA(Trp) (R03664, EC 6.1.1.2). Catalysed by tryptophanyl-tRNA synthetase: LAB08_R51000.
  L-Valine => L-Valyl-tRNA(Val). ATP + L-Valine + tRNA(Val) <=> AMP + Diphosphate + L-Valyl-tRNA(Val) (R03665, EC 6.1.1.9). Catalysed by valyl-tRNA synthetase: LAB08_R50050.
  L-Aspartate => L-Aspartyl-tRNA(Asp). tRNA(Asp) + L-Aspartate + ATP <=> L-Aspartyl-tRNA(Asp) + Diphosphate + AMP (R05577, EC 6.1.1.12). Catalysed by aspartyl-tRNA synthetase: aspS (LAB08_R48580).
  L-Glutamate => L-Glutamyl-tRNA(Glu). tRNA(Glu) + L-Glutamate + ATP <=> L-Glutamyl-tRNA(Glu) + Diphosphate + AMP (R05578, EC 6.1.1.17). Catalysed by glutamyl-tRNA synthetase: LAB08_R17780.
  L-Serine => L-Seryl-tRNA(Sec). ATP + L-Serine + tRNA(Sec) <=> AMP + Diphosphate + L-Seryl-tRNA(Sec) (R08218, EC 6.1.1.11). Catalysed by seryl-tRNA synthetase: serS.
  L-Seryl-tRNA(Sec) => L-Selenocysteinyl-tRNA(Sec). L-Seryl-tRNA(Sec) + Selenophosphoric acid <=> L-Selenocysteinyl-tRNA(Sec) + Orthophosphate (R08219, EC 2.9.1.1). Catalysed by L-seryl-tRNA(Ser) seleniumtransferase: LAB08_R29780.

## Other genes on the map
  LAB08_R01140: tRNA-Ala [K14218]
  LAB08_R06430: tRNA-Ala [K14218]
  LAB08_R17810: tRNA-Ala [K14218]
  LAB08_R42540: tRNA-Ala [K14218]
  LAB08_R47210: tRNA-Ala [K14218]
  LAB08_R51840: tRNA-Ala [K14218]
  LAB08_R54990: tRNA-Ala [K14218]
  LAB08_R17790: tRNA-Ala [K14218]
  LAB08_R01760: tRNA-Arg [K14219]
  LAB08_R47310: tRNA-Arg [K14219]
  LAB08_R40510: tRNA-Arg [K14219]
  LAB08_R47270: tRNA-Arg [K14219]
  LAB08_R47320: tRNA-Arg [K14219]
  LAB08_R52440: tRNA-Asn [K14220]
  LAB08_R17710: tRNA-Asn [K14220]
  LAB08_R18080: tRNA-Asp [K14221]
  LAB08_R18090: tRNA-Asp [K14221]
  LAB08_R44550: tRNA-Asp [K14221]
  LAB08_R44570: tRNA-Asp [K14221]
  LAB08_R25750: tRNA-Cys [K14222]
  LAB08_R22660: tRNA-Gln [K14223]
  LAB08_R51470: tRNA-Gln [K14223]
  LAB08_R13420: tRNA-Glu [K14224]
  LAB08_R13440: tRNA-Glu [K14224]
  LAB08_R17800: tRNA-Glu [K14224]
  LAB08_R17820: tRNA-Glu [K14224]
  LAB08_R12510: tRNA-Gly [K14225]
  LAB08_R54920: tRNA-Gly [K14225]
  LAB08_R13430: tRNA-Gly [K14225]
  LAB08_R13450: tRNA-Gly [K14225]
  LAB08_R25740: tRNA-Gly [K14225]
  LAB08_R40480: tRNA-His [K14226]
  LAB08_R40500: tRNA-His [K14226]
  LAB08_R51850: tRNA-Ile [K14227]
  LAB08_R55000: tRNA-Ile [K14227]
  LAB08_R01130: tRNA-Ile [K14227]
  LAB08_R06420: tRNA-Ile [K14227]
  LAB08_R42550: tRNA-Ile [K14227]
  LAB08_R47220: tRNA-Ile [K14227]
  LAB08_R40490: tRNA-Leu [K14228]
  LAB08_R07030: tRNA-Leu [K14228]
  LAB08_R09080: tRNA-Leu [K14228]
  LAB08_R26310: tRNA-Leu [K14228]
  LAB08_R04900: tRNA-Leu [K14228]
  LAB08_R04890: tRNA-Leu [K14228]
  LAB08_R52420: tRNA-Lys [K14229]
  LAB08_R48440: tRNA-Lys [K14229]
  LAB08_R11420: tRNA-fMet [K14230]
  LAB08_R51600: tRNA-Met [K14230]
  LAB08_R55530: tRNA-Ile [K14230]
  LAB08_R11430: tRNA-fMet [K14230]
  LAB08_R07040: tRNA-fMet [K14230]
  LAB08_R02830: tRNA-Phe [K14231]
  LAB08_R52430: tRNA-Pro [K14232]
  LAB08_R52410: tRNA-Pro [K14232]
  LAB08_R18460: tRNA-Pro [K14232]
  LAB08_R43790: tRNA-Ser [K14233]
  LAB08_R12920: tRNA-Ser [K14233]
  LAB08_R23630: tRNA-Ser [K14233]
  LAB08_R47330: tRNA-Ser [K14233]
  LAB08_R07120: tRNA-Thr [K14234]
  LAB08_R54910: tRNA-Thr [K14234]
  LAB08_R02680: tRNA-Thr [K14234]
  LAB08_R54900: tRNA-Trp [K14235]
  LAB08_R54930: tRNA-Tyr [K14236]
  LAB08_R18150: tRNA-Val [K14237]
  LAB08_R44560: tRNA-Val [K14237]
  LAB08_R44580: tRNA-Val [K14237]
  LAB08_R18070: tRNA-Val [K14237]
  LAB08_R29760: tRNA-Sec [K14238]
  LAB08_R29750: tRNA-Sec [K14238]

## Compounds on the reference map, across all species
L-Glutamate; Glycine; L-Alanine; L-Lysine; L-Aspartate; L-Arginine; L-Glutamine; L-Serine; L-Methionine; L-Tryptophan; L-Phenylalanine; L-Tyrosine; L-Cysteine; Tetrahydrofolate; L-Leucine; L-Histidine; L-Proline; L-Asparagine; L-Valine; L-Threonine; 10-Formyltetrahydrofolate; L-Isoleucine; L-Alanyl-tRNA; O-Phospho-L-serine; L-Lysyl-tRNA; L-Leucyl-tRNA; L-Arginyl-tRNA(Arg); Glutaminyl-tRNA; Glycyl-tRNA(Gly); L-Methionyl-tRNA; L-Seryl-tRNA(Ser); L-Valyl-tRNA(Val); L-Prolyl-tRNA(Pro); L-Tyrosyl-tRNA(Tyr); L-Aspartyl-tRNA(Asp); L-Glutamyl-tRNA(Glu); L-Histidyl-tRNA(His); L-Threonyl-tRNA(Thr); L-Cysteinyl-tRNA(Cys); L-Isoleucyl-tRNA(Ile); N-Formylmethionyl-tRNA; L-Asparaginyl-tRNA(Asn); L-Phenylalanyl-tRNA(Phe); L-Tryptophanyl-tRNA(Trp); L-Glutamyl-tRNA(Gln); L-Aspartyl-tRNA(Asn); L-Seryl-tRNA(Sec); L-Selenocysteinyl-tRNA(Sec); L-Pyrrolysine; O-Phosphoseryl-tRNA(Sec); O-Phosphoseryl-tRNA(Cys); L-Pyrrolysyl-tRNA(Pyl)

## Related pathways
  Alanine, aspartate and glutamate metabolism; Glycine, serine and threonine metabolism; Cysteine and methionine metabolism; Valine, leucine and isoleucine biosynthesis; Lysine biosynthesis; Arginine and proline metabolism; Histidine metabolism; Tryptophan metabolism; Phenylalanine, tyrosine and tryptophan biosynthesis
